Organism: Oryza glaberrima
Source: PlantRegMap (part 1 of 14)

Genes with the motif in their promoter (20461):
ORGLA12G0030800, ORGLA03G0386900, EPlOGLG00000034301, ORGLA04G0116800, ORGLA02G0209400, EPlOGLG00000016548, ORGLA03G0247300, EPlOGLG00000031559, EPlOGLG00000027477, EPlOGLG00000024985, ORGLA05G0212800, EPlOGLG00000038648, EPlOGLG00000034719, EPlOGLG00000016858, ORGLA03G0176900, ORGLA11G0031600, EPlOGLG00000032836, EPlOGLG00000036753, EPlOGLG00000035954, ORGLA03G0228900, EPlOGLG00000038477, ORGLA06G0067400, EPlOGLG00000007661, ORGLA12G0089000, EPlOGLG00000003693,
EPlOGLG00000033209, ORGLA05G0042900, ORGLA01G0362900, ORGLA04G0179200, ORGLA02G0000300, ORGLA01G0226200, ORGLA01G0280500, EPlOGLG00000032396, EPlOGLG00000027989, ORGLA01G0157600, ORGLA05G0102100, ORGLA10G0089200, ORGLA05G0069600, ORGLA07G0138300, ORGLA11G0063400, ORGLA01G0155900, ORGLA02G0052600, ORGLA03G0328600, ORGLA03G0031800, EPlOGLG00000003480, ORGLA09G0059000, EPlOGLG00000020980, ORGLA06G0131400, ORGLA11G0009500, ORGLA04G0073700,
ORGLA04G0079000, ORGLA09G0170500, EPlOGLG00000002057, EPlOGLG00000009355, EPlOGLG00000001164, EPlOGLG00000020720, ORGLA03G0279700, ORGLA02G0237700, EPlOGLG00000010169, EPlOGLG00000024636, ORGLA07G0048800, EPlOGLG00000017956, EPlOGLG00000029582, ORGLA03G0282900, ORGLA04G0191900, ORGLA02G0186600, ORGLA04G0005200, ORGLA04G0132500, ORGLA06G0171600, ORGLA09G0123700, ORGLA12G0070500, ORGLA01G0209300, EPlOGLG00000005237, ORGLA02G0255600, EPlOGLG00000019125,
EPlOGLG00000019971, ORGLA10G0114900, ORGLA01G0011500, ORGLA07G0090500, EPlOGLG00000002543, ORGLA08G0114700, ORGLA03G0379900, ORGLA12G0047200, ORGLA03G0006800, ORGLA05G0246800, ORGLA02G0070700, ORGLA02G0313500, EPlOGLG00000020197, ORGLA02G0132100, EPlOGLG00000034611, EPlOGLG00000018664, ORGLA03G0314300, ORGLA08G0023500, ORGLA07G0103300, EPlOGLG00000018585, ORGLA03G0336200, ORGLA08G0191200, ORGLA11G0087600, ORGLA03G0129800, EPlOGLG00000031322,
ORGLA12G0038800, ORGLA08G0190400, EPlOGLG00000007316, EPlOGLG00000018667, ORGLA01G0041300, ORGLA06G0149000, ORGLA01G0348200, ORGLA08G0191500, EPlOGLG00000038641, EPlOGLG00000031102, EPlOGLG00000009870, ORGLA06G0281400, ORGLA07G0045600, ORGLA03G0188100, EPlOGLG00000002929, ORGLA10G0059600, ORGLA12G0015300, ORGLA04G0042500, ORGLA06G0040300, EPlOGLG00000005207, ORGLA10G0150200, ORGLA12G0083400, ORGLA05G0115400, ORGLA06G0167400, ORGLA07G0102500,
ORGLA12G0049800, ORGLA03G0214100, ORGLA04G0093400, ORGLA11G0094800, ORGLA01G0192700, ORGLA05G0028800, ORGLA02G0318200, ORGLA03G0291500, ORGLA08G0079000, ORGLA01G0072400, ORGLA04G0267500, ORGLA06G0070200, ORGLA01G0102100, EPlOGLG00000014066, EPlOGLG00000020005, ORGLA05G0121700, ORGLA05G0102200, ORGLA10G0110000, EPlOGLG00000039833, ORGLA01G0040200, ORGLA09G0104600, ORGLA04G0212100, EPlOGLG00000024531, EPlOGLG00000006827, ORGLA07G0220000,
ORGLA03G0362500, ORGLA03G0064200, EPlOGLG00000001496, ORGLA07G0079800, ORGLA06G0122200, ORGLA08G0002900, EPlOGLG00000019620, EPlOGLG00000006186, ORGLA03G0035900, ORGLA01G0277600, EPlOGLG00000029778, EPlOGLG00000031498, ORGLA01G0217400, ORGLA03G0043100, EPlOGLG00000038168, EPlOGLG00000015976, ORGLA07G0093900, EPlOGLG00000025517, EPlOGLG00000018960, EPlOGLG00000039511, ORGLA09G0028900, ORGLA02G0197700, ORGLA10G0053400, ORGLA04G0027100, EPlOGLG00000037501,
EPlOGLG00000003098, EPlOGLG00000012965, ORGLA05G0180400, ORGLA02G0237800, ORGLA01G0286200, ORGLA12G0138900, ORGLA10G0067600, EPlOGLG00000024508, ORGLA03G0207800, EPlOGLG00000000116, ORGLA07G0100900, EPlOGLG00000033827, ORGLA01G0049700, ORGLA11G0155800, EPlOGLG00000019980, ORGLA09G0082900, ORGLA08G0179100, ORGLA11G0070100, ORGLA06G0048800, ORGLA03G0198800, EPlOGLG00000030993, EPlOGLG00000031388, EPlOGLG00000032655, ORGLA07G0223700, ORGLA07G0209800,
ORGLA08G0188700, ORGLA06G0083800, ORGLA07G0233500, ORGLA06G0102100, EPlOGLG00000033669, EPlOGLG00000021942, ORGLA02G0299400, ORGLA07G0075300, EPlOGLG00000027375, ORGLA08G0219800, ORGLA12G0040400, EPlOGLG00000007979, ORGLA01G0146500, ORGLA07G0224300, ORGLA08G0182100, ORGLA02G0246000, ORGLA07G0139800, EPlOGLG00000033579, ORGLA04G0233100, EPlOGLG00000009620, EPlOGLG00000010086, EPlOGLG00000007577, ORGLA07G0203400, ORGLA08G0186900, ORGLA10G0153100,
EPlOGLG00000003157, EPlOGLG00000006482, EPlOGLG00000004667, ORGLA03G0405900, ORGLA04G0087600, EPlOGLG00000033928, EPlOGLG00000018690, EPlOGLG00000006305, ORGLA08G0003000, ORGLA10G0043200, ORGLA05G0150700, ORGLA08G0158700, EPlOGLG00000033945, ORGLA02G0232800, EPlOGLG00000034264, ORGLA06G0167800, ORGLA06G0027300, EPlOGLG00000003751, EPlOGLG00000008506, ORGLA03G0026400, ORGLA06G0302100, EPlOGLG00000028013, ORGLA01G0172100, ORGLA10G0135900, ORGLA05G0133000,
ORGLA02G0158600, ORGLA01G0286700, EPlOGLG00000031568, ORGLA02G0256900, ORGLA03G0279200, ORGLA05G0083200, ORGLA08G0111700, ORGLA07G0076700, ORGLA04G0165900, ORGLA12G0025600, ORGLA09G0005800, EPlOGLG00000023725, ORGLA11G0181900, ORGLA09G0079800, EPlOGLG00000019548, ORGLA02G0309300, ORGLA12G0118200, ORGLA04G0049200, ORGLA01G0017400, EPlOGLG00000041106, EPlOGLG00000019962, ORGLA03G0199000, ORGLA10G0041700, ORGLA04G0273900, EPlOGLG00000006959,
ORGLA04G0255900, EPlOGLG00000023996, EPlOGLG00000003497, ORGLA02G0152700, ORGLA11G0220900, ORGLA03G0016100, ORGLA01G0225100, EPlOGLG00000000811, ORGLA01G0119800, EPlOGLG00000005683, ORGLA01G0139400, ORGLA05G0233000, ORGLA01G0033000, EPlOGLG00000018626, ORGLA03G0187000, ORGLA05G0180000, ORGLA02G0329700, ORGLA03G0100200, ORGLA03G0299200, EPlOGLG00000005555, EPlOGLG00000038206, ORGLA04G0224300, EPlOGLG00000011145, EPlOGLG00000038529, EPlOGLG00000001598,
ORGLA03G0081100, EPlOGLG00000037616, ORGLA07G0160500, EPlOGLG00000005463, EPlOGLG00000002685, ORGLA04G0101500, ORGLA08G0120800, ORGLA10G0122100, ORGLA05G0169500, EPlOGLG00000037742, EPlOGLG00000040406, ORGLA09G0127000, ORGLA03G0139300, EPlOGLG00000036095, ORGLA03G0060600, ORGLA04G0012900, ORGLA02G0284500, EPlOGLG00000003280, EPlOGLG00000001835, EPlOGLG00000040997, EPlOGLG00000008562, ORGLA04G0076800, ORGLA02G0242800, ORGLA02G0055300, ORGLA05G0125800,
ORGLA03G0027700, EPlOGLG00000001856, ORGLA05G0145800, ORGLA03G0370200, EPlOGLG00000036794, ORGLA02G0084600, ORGLA09G0131700, EPlOGLG00000004443, EPlOGLG00000004344, ORGLA01G0110200, ORGLA05G0235500, ORGLA03G0162700, ORGLA11G0023700, EPlOGLG00000035610, EPlOGLG00000018689, ORGLA02G0094500, ORGLA01G0409500, ORGLA07G0239900, ORGLA08G0096500, ORGLA06G0118300, EPlOGLG00000018692, EPlOGLG00000003798, ORGLA11G0095400, ORGLA04G0125400, EPlOGLG00000030355,
EPlOGLG00000027007, ORGLA01G0090600, EPlOGLG00000032414, ORGLA01G0093300, ORGLA07G0049800, ORGLA03G0043700, ORGLA03G0385500, ORGLA04G0277200, ORGLA03G0163800, ORGLA05G0003600, ORGLA08G0229500, ORGLA08G0103800, ORGLA04G0146000, ORGLA04G0017700, EPlOGLG00000016569, ORGLA03G0338700, ORGLA07G0042100, ORGLA07G0169100, ORGLA03G0416300, ORGLA02G0100700, EPlOGLG00000015564, EPlOGLG00000012998, EPlOGLG00000037562, ORGLA11G0088700, EPlOGLG00000028890,
ORGLA01G0295700, EPlOGLG00000039654, ORGLA02G0271700, ORGLA10G0099300, EPlOGLG00000020190, ORGLA04G0192100, ORGLA05G0168100, ORGLA08G0075900, EPlOGLG00000021113, ORGLA05G0025200, ORGLA01G0129700, ORGLA12G0162300, ORGLA04G0228200, ORGLA03G0024700, EPlOGLG00000040698, ORGLA01G0359900, EPlOGLG00000021308, EPlOGLG00000011017, ORGLA11G0183000, ORGLA03G0282100, ORGLA12G0015100, ORGLA02G0124400, ORGLA06G0111600, EPlOGLG00000020552, ORGLA03G0365200,
EPlOGLG00000032833, ORGLA07G0035700, EPlOGLG00000000774, ORGLA06G0011900, ORGLA07G0193100, EPlOGLG00000013187, ORGLA09G0003900, ORGLA06G0132700, EPlOGLG00000037334, EPlOGLG00000016162, ORGLA01G0021600, ORGLA06G0251800, EPlOGLG00000001622, ORGLA03G0307000, EPlOGLG00000020257, ORGLA08G0226000, ORGLA04G0084700, EPlOGLG00000025059, ORGLA02G0338200, ORGLA01G0292100, ORGLA04G0235500, ORGLA02G0282200, ORGLA03G0277900, EPlOGLG00000030391, ORGLA03G0134700,
ORGLA09G0076600, EPlOGLG00000025476, ORGLA03G0319500, ORGLA07G0227700, ORGLA06G0101900, EPlOGLG00000032977, ORGLA07G0228600, ORGLA09G0020800, ORGLA09G0138600, ORGLA02G0211800, EPlOGLG00000020983, ORGLA01G0355600, ORGLA02G0066300, EPlOGLG00000019274, EPlOGLG00000025894, ORGLA10G0113500, EPlOGLG00000032155, EPlOGLG00000026291, EPlOGLG00000034906, ORGLA09G0121900, ORGLA02G0292800, EPlOGLG00000019157, ORGLA07G0070500, EPlOGLG00000036951, ORGLA04G0076700,
EPlOGLG00000032337, ORGLA07G0049000, ORGLA12G0106300, ORGLA03G0028400, ORGLA06G0139900, ORGLA08G0094100, ORGLA01G0411700, ORGLA03G0311500, ORGLA10G0115100, ORGLA02G0244300, ORGLA01G0079400, ORGLA02G0300600, EPlOGLG00000001640, ORGLA03G0169200, ORGLA08G0222100, EPlOGLG00000035837, ORGLA11G0112600, ORGLA07G0090200, ORGLA02G0051600, ORGLA03G0384100, ORGLA08G0153700, EPlOGLG00000034833, EPlOGLG00000005105, ORGLA05G0057800, ORGLA02G0093400,
ORGLA12G0135300, ORGLA12G0105100, EPlOGLG00000033746, EPlOGLG00000027236, ORGLA06G0041500, ORGLA09G0130000, ORGLA11G0119600, ORGLA07G0227500, EPlOGLG00000038932, EPlOGLG00000035250, EPlOGLG00000033055, ORGLA01G0023100, ORGLA07G0184800, ORGLA02G0174100, EPlOGLG00000022605, ORGLA06G0161800, EPlOGLG00000017849, ORGLA06G0070900, ORGLA07G0172400, ORGLA09G0156000, EPlOGLG00000039844, ORGLA10G0110600, ORGLA03G0249700, EPlOGLG00000033830, EPlOGLG00000018309,
ORGLA07G0237700, ORGLA01G0081500, EPlOGLG00000001635, EPlOGLG00000023190, ORGLA07G0154500, ORGLA01G0079100, ORGLA10G0030700, ORGLA02G0057900, ORGLA01G0351500, EPlOGLG00000006746, ORGLA01G0260400, ORGLA03G0027600, ORGLA10G0044800, ORGLA03G0065900, ORGLA08G0180200, EPlOGLG00000040623, EPlOGLG00000032446, ORGLA02G0360000, ORGLA06G0227900, ORGLA03G0037300, EPlOGLG00000018758, EPlOGLG00000012167, EPlOGLG00000007221, EPlOGLG00000007317, EPlOGLG00000037031,
ORGLA11G0015000, ORGLA02G0154100, ORGLA01G0192300, EPlOGLG00000001784, EPlOGLG00000012625, EPlOGLG00000004184, ORGLA11G0215800, ORGLA05G0219100, ORGLA11G0222300, ORGLA03G0322300, EPlOGLG00000040244, ORGLA06G0081400, EPlOGLG00000025480, EPlOGLG00000036835, EPlOGLG00000012913, ORGLA06G0118000, ORGLA09G0114400, ORGLA03G0155000, ORGLA08G0141000, ORGLA02G0265600, ORGLA01G0250100, ORGLA10G0135600, EPlOGLG00000031418, EPlOGLG00000008161, ORGLA03G0008100,
EPlOGLG00000015018, ORGLA11G0054300, ORGLA03G0313900, ORGLA07G0177600, EPlOGLG00000024169, ORGLA04G0209200, ORGLA02G0337300, EPlOGLG00000029782, EPlOGLG00000032744, ORGLA08G0115200, EPlOGLG00000010353, ORGLA03G0333800, ORGLA04G0200400, ORGLA07G0209400, ORGLA12G0133600, ORGLA04G0129100, EPlOGLG00000033756, ORGLA03G0412600, ORGLA11G0140100, EPlOGLG00000001012, EPlOGLG00000018362, ORGLA03G0416700, ORGLA11G0110300, ORGLA12G0189700, ORGLA01G0171100,
ORGLA08G0211300, ORGLA03G0281800, EPlOGLG00000020192, ORGLA03G0211800, ORGLA11G0146400, ORGLA11G0102300, ORGLA07G0189800, ORGLA06G0200700, ORGLA03G0274100, ORGLA08G0079300, EPlOGLG00000020362, EPlOGLG00000001950, ORGLA03G0062700, ORGLA07G0134900, EPlOGLG00000001799, ORGLA03G0345600, EPlOGLG00000040162, EPlOGLG00000002368, EPlOGLG00000001866, ORGLA02G0074400, EPlOGLG00000022448, EPlOGLG00000018591, ORGLA12G0012100, ORGLA05G0051500, EPlOGLG00000031713,
EPlOGLG00000016898, EPlOGLG00000010282, ORGLA03G0102000, EPlOGLG00000032405, ORGLA08G0122200, ORGLA07G0062600, EPlOGLG00000005771, ORGLA03G0365700, ORGLA04G0161700, EPlOGLG00000001813, ORGLA01G0056900, ORGLA03G0029700, EPlOGLG00000008468, ORGLA10G0146000, EPlOGLG00000011853, ORGLA06G0288900, ORGLA02G0248500, ORGLA02G0227600, ORGLA02G0065300, ORGLA01G0069700, ORGLA02G0109400, ORGLA01G0273900, EPlOGLG00000028140, ORGLA12G0034300, ORGLA11G0151100,
ORGLA12G0152700, EPlOGLG00000018035, ORGLA06G0056800, EPlOGLG00000030388, ORGLA06G0175400, EPlOGLG00000002280, ORGLA06G0084800, EPlOGLG00000020280, ORGLA10G0124900, ORGLA08G0100900, ORGLA05G0235000, ORGLA03G0044500, ORGLA09G0108300, EPlOGLG00000036913, ORGLA12G0181100, ORGLA12G0153000, ORGLA02G0256000, EPlOGLG00000032302, ORGLA09G0081500, ORGLA11G0175300, ORGLA10G0028200, ORGLA08G0161500, ORGLA01G0075200, EPlOGLG00000026293, ORGLA06G0154800,
ORGLA09G0161800, ORGLA08G0192200, EPlOGLG00000003085, ORGLA01G0359600, ORGLA07G0121700, ORGLA04G0254000, EPlOGLG00000026667, ORGLA01G0102900, EPlOGLG00000028475, ORGLA03G0358500, EPlOGLG00000000904, ORGLA04G0123200, EPlOGLG00000011805, ORGLA02G0116000, ORGLA08G0125000, ORGLA02G0173900, ORGLA11G0045000, EPlOGLG00000030019, ORGLA08G0007400, ORGLA11G0160700, ORGLA11G0201700, EPlOGLG00000007471, ORGLA04G0053100, ORGLA11G0188200, ORGLA05G0191700,
ORGLA01G0068500, ORGLA09G0105400, EPlOGLG00000024266, EPlOGLG00000032508, ORGLA03G0347700, ORGLA05G0113100, ORGLA06G0081300, EPlOGLG00000018833, ORGLA01G0297300, EPlOGLG00000023670, ORGLA01G0173200, EPlOGLG00000032692, EPlOGLG00000015488, ORGLA05G0136400, ORGLA12G0116900, ORGLA12G0110200, ORGLA04G0148600, ORGLA06G0156300, ORGLA03G0002500, ORGLA04G0255600, ORGLA07G0131600, EPlOGLG00000023994, ORGLA04G0128900, ORGLA08G0108300, ORGLA08G0126200,
EPlOGLG00000003881, EPlOGLG00000035531, EPlOGLG00000006695, EPlOGLG00000019989, EPlOGLG00000010102, ORGLA07G0084800, ORGLA04G0096800, EPlOGLG00000003674, ORGLA08G0093300, ORGLA07G0218600, ORGLA03G0372600, ORGLA05G0182500, EPlOGLG00000018844, ORGLA01G0163600, ORGLA04G0105400, ORGLA01G0173400, ORGLA07G0261100, EPlOGLG00000029764, EPlOGLG00000031734, ORGLA07G0029800, EPlOGLG00000030176, ORGLA02G0160900, EPlOGLG00000003394, ORGLA06G0166300, EPlOGLG00000031714,
ORGLA04G0251400, ORGLA08G0184000, EPlOGLG00000039395, ORGLA06G0099700, EPlOGLG00000000053, ORGLA02G0008100, ORGLA02G0162500, ORGLA06G0120200, ORGLA09G0155800, ORGLA09G0118600, ORGLA06G0008600, ORGLA07G0214500, ORGLA07G0059400, ORGLA09G0037300, ORGLA01G0137900, ORGLA03G0283800, ORGLA02G0213100, EPlOGLG00000020937, EPlOGLG00000031455, ORGLA10G0109800, EPlOGLG00000031390, EPlOGLG00000022668, ORGLA03G0326000, ORGLA06G0198200, ORGLA01G0224800,
ORGLA11G0055600, ORGLA03G0302000, ORGLA09G0138000, ORGLA07G0101900, ORGLA05G0168600, EPlOGLG00000032779, ORGLA04G0032000, ORGLA06G0103000, EPlOGLG00000019736, ORGLA12G0178000, ORGLA12G0112200, ORGLA03G0314900, ORGLA10G0100200, ORGLA04G0138200, ORGLA11G0001200, ORGLA01G0345100, EPlOGLG00000001798, ORGLA12G0044100, EPlOGLG00000001641, EPlOGLG00000018615, EPlOGLG00000032131, EPlOGLG00000017009, EPlOGLG00000004539, ORGLA05G0093300, EPlOGLG00000004865,
ORGLA10G0048900, EPlOGLG00000023775, ORGLA10G0130200, ORGLA05G0003900, EPlOGLG00000008105, EPlOGLG00000004453, EPlOGLG00000033915, ORGLA04G0045900, ORGLA05G0080100, ORGLA01G0130900, ORGLA01G0033100, EPlOGLG00000024435, ORGLA11G0060200, ORGLA05G0134100, ORGLA07G0212400, EPlOGLG00000024594, ORGLA08G0142200, ORGLA06G0184300, EPlOGLG00000001881, ORGLA05G0077300, ORGLA03G0249100, ORGLA01G0172500, ORGLA02G0217800, ORGLA02G0048600, ORGLA03G0319400,
ORGLA04G0265100, ORGLA12G0091300, ORGLA10G0042900, ORGLA05G0157300, ORGLA04G0003700, ORGLA08G0068800, ORGLA01G0098200, EPlOGLG00000003309, ORGLA11G0141900, ORGLA02G0043900, ORGLA08G0157600, ORGLA07G0236300, ORGLA09G0162300, ORGLA09G0005300, ORGLA06G0154700, ORGLA07G0247300, ORGLA06G0299000, ORGLA02G0088200, ORGLA10G0021500, ORGLA04G0039600, EPlOGLG00000025992, ORGLA06G0074300, EPlOGLG00000039708, ORGLA12G0176600, EPlOGLG00000024533,
ORGLA03G0223300, ORGLA07G0255700, ORGLA11G0058900, ORGLA01G0101100, ORGLA11G0027900, EPlOGLG00000033655, ORGLA06G0128600, ORGLA02G0032600, ORGLA02G0074500, ORGLA05G0145300, ORGLA01G0270600, ORGLA08G0057300, ORGLA03G0359900, ORGLA04G0135200, ORGLA10G0149800, ORGLA03G0393700, ORGLA01G0251900, ORGLA02G0178900, ORGLA08G0221000, ORGLA06G0099300, ORGLA02G0149200, ORGLA09G0126200, EPlOGLG00000027361, ORGLA06G0165900, ORGLA08G0167900,
EPlOGLG00000038834, EPlOGLG00000002533, ORGLA11G0002000, EPlOGLG00000022823, EPlOGLG00000025325, EPlOGLG00000022572, ORGLA04G0098100, EPlOGLG00000039742, ORGLA03G0359500, ORGLA01G0162700, ORGLA05G0002400, ORGLA07G0048900, ORGLA12G0204000, EPlOGLG00000018831, EPlOGLG00000004218, ORGLA08G0217500, ORGLA09G0033700, EPlOGLG00000018484, ORGLA01G0382600, ORGLA01G0125300, ORGLA04G0168600, EPlOGLG00000030917, ORGLA12G0184100, EPlOGLG00000016299, EPlOGLG00000041005,
EPlOGLG00000036535, EPlOGLG00000036444, ORGLA03G0238400, ORGLA05G0003100, EPlOGLG00000014569, ORGLA05G0218000, ORGLA01G0026800, ORGLA12G0018700, ORGLA09G0064000, ORGLA04G0103800, ORGLA10G0130500, EPlOGLG00000037623, ORGLA02G0346900, ORGLA06G0046900, ORGLA03G0152100, ORGLA03G0252600, ORGLA07G0007000, EPlOGLG00000018655, ORGLA03G0174000, EPlOGLG00000004455, EPlOGLG00000033341, ORGLA11G0190000, EPlOGLG00000016567, EPlOGLG00000003281, EPlOGLG00000028637,
EPlOGLG00000005634, ORGLA09G0123200, ORGLA01G0126700, ORGLA04G0166600, ORGLA02G0076700, EPlOGLG00000033578, ORGLA02G0112500, ORGLA04G0269200, EPlOGLG00000031890, ORGLA02G0188400, EPlOGLG00000040691, EPlOGLG00000036547, ORGLA03G0233600, ORGLA03G0264000, EPlOGLG00000021330, ORGLA11G0051900, EPlOGLG00000017324, ORGLA09G0091300, EPlOGLG00000003102, ORGLA11G0099600, ORGLA05G0050400, ORGLA07G0210900, ORGLA01G0111000, EPlOGLG00000031473, ORGLA03G0303700,
ORGLA03G0105500, ORGLA01G0259200, ORGLA06G0213500, ORGLA09G0041900, EPlOGLG00000034670, ORGLA06G0052400, ORGLA02G0341600, EPlOGLG00000019453, ORGLA03G0074000, EPlOGLG00000033453, EPlOGLG00000039362, EPlOGLG00000035648, EPlOGLG00000031471, ORGLA07G0103800, ORGLA10G0108500, EPlOGLG00000029503, ORGLA08G0028000, ORGLA09G0102200, ORGLA03G0210000, EPlOGLG00000034498, EPlOGLG00000003126, ORGLA02G0293900, ORGLA07G0114100, ORGLA03G0115600, ORGLA09G0142100,
ORGLA01G0071300, ORGLA01G0207900, ORGLA12G0001900, EPlOGLG00000031486, EPlOGLG00000008128, ORGLA01G0115000, EPlOGLG00000001585, EPlOGLG00000020476, ORGLA05G0011800, EPlOGLG00000038896, EPlOGLG00000013137, EPlOGLG00000015479, EPlOGLG00000007463, ORGLA03G0313100, EPlOGLG00000029753, EPlOGLG00000023883, ORGLA03G0083300, ORGLA02G0196100, ORGLA09G0063600, ORGLA03G0061500, ORGLA10G0036700, ORGLA03G0326700, EPlOGLG00000013828, EPlOGLG00000024434, EPlOGLG00000018649,
EPlOGLG00000012569, ORGLA08G0136500, ORGLA10G0063700, EPlOGLG00000038530, EPlOGLG00000033849, EPlOGLG00000029425, ORGLA03G0169600, EPlOGLG00000030752, ORGLA12G0022000, ORGLA04G0174300, ORGLA06G0188300, EPlOGLG00000030699, EPlOGLG00000030995, ORGLA02G0096200, ORGLA08G0146200, ORGLA03G0182500, ORGLA03G0013100, EPlOGLG00000002294, ORGLA03G0314800, ORGLA07G0173800, EPlOGLG00000025957, ORGLA05G0028600, ORGLA03G0089000, ORGLA06G0168400, ORGLA12G0030300,
EPlOGLG00000031359, ORGLA02G0307600, ORGLA02G0311200, ORGLA04G0013100, ORGLA08G0037900, ORGLA04G0128100, EPlOGLG00000038094, ORGLA03G0364700, ORGLA04G0042800, EPlOGLG00000036645, EPlOGLG00000012764, EPlOGLG00000005508, ORGLA09G0035200, ORGLA03G0286400, EPlOGLG00000033502, ORGLA07G0060700, ORGLA04G0265700, ORGLA11G0092400, ORGLA03G0261800, EPlOGLG00000011234, ORGLA01G0115100, EPlOGLG00000021040, EPlOGLG00000034203, EPlOGLG00000018807, EPlOGLG00000038876,
ORGLA01G0101600, ORGLA03G0338800, ORGLA08G0094900, ORGLA02G0278700, ORGLA01G0328500, ORGLA12G0084300, EPlOGLG00000020439, EPlOGLG00000018485, ORGLA06G0025200, ORGLA09G0070900, ORGLA01G0065800, ORGLA05G0091100, ORGLA03G0016500, ORGLA05G0128200, ORGLA07G0149700, ORGLA07G0035100, ORGLA11G0030600, ORGLA04G0081700, EPlOGLG00000009281, ORGLA02G0042200, EPlOGLG00000000837, ORGLA10G0125500, ORGLA10G0168600, ORGLA01G0163200, EPlOGLG00000018718,
ORGLA06G0036300, ORGLA06G0023500, ORGLA02G0270900, ORGLA04G0225100, ORGLA04G0226000, EPlOGLG00000018676, ORGLA06G0189100, EPlOGLG00000000805, EPlOGLG00000000910, ORGLA07G0132100, ORGLA01G0019900, ORGLA06G0099800, EPlOGLG00000035371, ORGLA02G0044900, ORGLA09G0057500, EPlOGLG00000036937, ORGLA12G0169800, ORGLA03G0277800, ORGLA09G0124700, ORGLA01G0324500, EPlOGLG00000020001, ORGLA04G0067600, EPlOGLG00000039133, ORGLA06G0223800, EPlOGLG00000020030,
ORGLA12G0128600, ORGLA05G0225500, ORGLA11G0133800, EPlOGLG00000002019, EPlOGLG00000040081, ORGLA03G0104900, EPlOGLG00000032566, ORGLA06G0201500, EPlOGLG00000041017, ORGLA08G0197000, EPlOGLG00000023617, ORGLA06G0228700, ORGLA01G0319400, ORGLA02G0249400, EPlOGLG00000019339, ORGLA12G0136000, ORGLA03G0160400, ORGLA08G0179800, EPlOGLG00000034472, ORGLA01G0040700, ORGLA11G0171100, ORGLA02G0163300, EPlOGLG00000034360, ORGLA04G0198800, ORGLA05G0096400,
EPlOGLG00000002662, ORGLA06G0095200, EPlOGLG00000009801, ORGLA05G0010900, ORGLA02G0321500, EPlOGLG00000025990, EPlOGLG00000026070, ORGLA04G0057800, ORGLA02G0235800, ORGLA05G0124000, ORGLA05G0055500, EPlOGLG00000039626, ORGLA09G0111300, ORGLA12G0012000, EPlOGLG00000040924, ORGLA02G0068700, EPlOGLG00000004659, ORGLA09G0164500, EPlOGLG00000020187, ORGLA05G0117800, EPlOGLG00000038924, EPlOGLG00000034881, EPlOGLG00000039882, ORGLA08G0177900, ORGLA06G0289500,
ORGLA03G0130500, ORGLA09G0063900, ORGLA04G0167100, EPlOGLG00000007261, EPlOGLG00000020982, ORGLA02G0273800, ORGLA02G0277600, ORGLA05G0171100, ORGLA09G0120900, EPlOGLG00000039283, EPlOGLG00000009913, ORGLA09G0151900, ORGLA08G0102600, ORGLA03G0139200, EPlOGLG00000018599, EPlOGLG00000027254, ORGLA11G0199100, EPlOGLG00000026023, ORGLA04G0165700, EPlOGLG00000024921, ORGLA08G0093100, ORGLA02G0142100, ORGLA01G0078600, EPlOGLG00000006939, EPlOGLG00000031779,
ORGLA01G0048400, EPlOGLG00000028957, ORGLA09G0062600, EPlOGLG00000024418, ORGLA06G0136500, ORGLA06G0065000, ORGLA07G0176400, ORGLA07G0230100, ORGLA11G0130800, EPlOGLG00000014971, ORGLA02G0058700, ORGLA08G0179700, ORGLA10G0138200, ORGLA08G0113600, ORGLA10G0042000, EPlOGLG00000028857, EPlOGLG00000009479, EPlOGLG00000015225, EPlOGLG00000020230, ORGLA09G0131000, ORGLA04G0047300, ORGLA02G0331200, ORGLA01G0034500, ORGLA12G0130800, ORGLA03G0325000,
ORGLA05G0204500, ORGLA06G0210600, ORGLA04G0104500, EPlOGLG00000032218, EPlOGLG00000010262, ORGLA09G0142400, EPlOGLG00000032304, ORGLA02G0177100, ORGLA09G0075600, EPlOGLG00000035376, ORGLA11G0140400, ORGLA02G0334900, ORGLA07G0190600, EPlOGLG00000040346, EPlOGLG00000021379, ORGLA06G0211100, ORGLA01G0322000, EPlOGLG00000003252, EPlOGLG00000039565, ORGLA03G0141100, ORGLA09G0103700, ORGLA06G0068600, ORGLA05G0045800, EPlOGLG00000023664, EPlOGLG00000030252,
ORGLA01G0089800, ORGLA02G0277500, EPlOGLG00000021350, ORGLA12G0155900, ORGLA06G0187000, EPlOGLG00000029513, EPlOGLG00000018637, EPlOGLG00000024534, EPlOGLG00000018971, ORGLA12G0041600, EPlOGLG00000007860, EPlOGLG00000031293, ORGLA01G0232200, ORGLA11G0126400, EPlOGLG00000041022, ORGLA03G0382700, ORGLA07G0260100, EPlOGLG00000028848, EPlOGLG00000024433, ORGLA02G0061500, EPlOGLG00000024253, EPlOGLG00000032978, ORGLA09G0171000, ORGLA04G0257700, ORGLA10G0023200,
ORGLA04G0241400, ORGLA11G0177500, ORGLA12G0106700, ORGLA05G0210500, ORGLA02G0054100, EPlOGLG00000035793, EPlOGLG00000032709, ORGLA06G0211700, ORGLA03G0350000, EPlOGLG00000004006, ORGLA01G0001800, ORGLA07G0123200, ORGLA02G0090100, ORGLA05G0117300, EPlOGLG00000037613, ORGLA08G0142100, ORGLA09G0146700, EPlOGLG00000033300, ORGLA04G0256300, ORGLA03G0186400, EPlOGLG00000035835, ORGLA07G0034000, EPlOGLG00000010238, ORGLA05G0108000, ORGLA02G0216500,
ORGLA02G0141500, EPlOGLG00000031358, EPlOGLG00000028112, ORGLA03G0129900, ORGLA01G0125100, ORGLA05G0185400, ORGLA03G0116900, EPlOGLG00000035992, ORGLA08G0108100, ORGLA05G0110200, ORGLA02G0278100, ORGLA02G0311000, ORGLA11G0013500, ORGLA09G0082100, EPlOGLG00000023983, ORGLA07G0257200, ORGLA11G0113400, ORGLA08G0115100, EPlOGLG00000020458, ORGLA05G0159400, EPlOGLG00000020037, ORGLA02G0336100, ORGLA06G0088200, ORGLA07G0008400, EPlOGLG00000033679,
EPlOGLG00000033463, EPlOGLG00000031552, ORGLA01G0278900, EPlOGLG00000024518, EPlOGLG00000034015, ORGLA09G0012700, EPlOGLG00000034238, ORGLA04G0096000, ORGLA01G0357200, EPlOGLG00000013699, ORGLA02G0350200, ORGLA07G0217500, EPlOGLG00000003599, EPlOGLG00000032552, ORGLA08G0104100, ORGLA07G0244600, EPlOGLG00000025274, ORGLA05G0169600, EPlOGLG00000033084, ORGLA07G0079700, ORGLA08G0045300, ORGLA12G0114900, ORGLA12G0089600, ORGLA01G0047100, ORGLA02G0125200,
ORGLA02G0185500, ORGLA10G0144500, ORGLA01G0020800, ORGLA08G0062200, ORGLA02G0120000, ORGLA03G0131000, ORGLA08G0233900, ORGLA01G0044200, ORGLA08G0163600, ORGLA05G0206900, ORGLA01G0282200, ORGLA05G0034600, ORGLA06G0287300, EPlOGLG00000040726, EPlOGLG00000019915, EPlOGLG00000020113, ORGLA03G0119800, ORGLA06G0296400, EPlOGLG00000021134, ORGLA03G0174900, ORGLA03G0207200, EPlOGLG00000011701, ORGLA02G0120900, ORGLA06G0230100, ORGLA03G0209100,
ORGLA02G0130500, EPlOGLG00000038164, EPlOGLG00000007605, EPlOGLG00000006581, EPlOGLG00000033916, ORGLA06G0235400, ORGLA05G0092100, ORGLA07G0125900, ORGLA06G0286700, ORGLA08G0117200, ORGLA06G0064900, EPlOGLG00000037232, ORGLA07G0247400, ORGLA08G0045000, ORGLA06G0081100, ORGLA01G0190400, EPlOGLG00000004050, ORGLA04G0204600, ORGLA03G0148500, ORGLA09G0092600, ORGLA08G0087800, EPlOGLG00000040105, ORGLA03G0306800, EPlOGLG00000018261, ORGLA08G0077800,
ORGLA01G0147700, EPlOGLG00000019063, ORGLA04G0241300, ORGLA08G0232800, EPlOGLG00000019970, ORGLA06G0198500, ORGLA04G0229100, ORGLA08G0073100, ORGLA06G0223600, ORGLA03G0005900, ORGLA07G0138700, EPlOGLG00000026531, ORGLA07G0167300, ORGLA11G0039600, ORGLA07G0058200, ORGLA03G0086500, ORGLA02G0163500, ORGLA02G0344300, ORGLA01G0214300, ORGLA03G0174600, ORGLA06G0101200, ORGLA12G0058500, EPlOGLG00000032433, EPlOGLG00000015223, ORGLA10G0045400,
ORGLA02G0085500, EPlOGLG00000002475, EPlOGLG00000030499, EPlOGLG00000019205, ORGLA06G0210200, ORGLA01G0275600, ORGLA09G0111000, ORGLA11G0188600, ORGLA11G0161300, ORGLA08G0230100, ORGLA02G0172700, ORGLA01G0109200, EPlOGLG00000004753, ORGLA08G0085800, ORGLA09G0144800, ORGLA03G0275800, EPlOGLG00000032680, ORGLA12G0157500, ORGLA03G0283600, ORGLA02G0070200, ORGLA02G0181500, ORGLA12G0010700, ORGLA02G0052900, EPlOGLG00000018822, EPlOGLG00000030696,
EPlOGLG00000039035, ORGLA01G0406000, ORGLA04G0100400, ORGLA11G0101200, ORGLA02G0035000, ORGLA03G0299600, EPlOGLG00000014732, ORGLA06G0173600, EPlOGLG00000014998, ORGLA02G0175700, EPlOGLG00000032630, ORGLA04G0263500, EPlOGLG00000025632, EPlOGLG00000038184, ORGLA04G0164400, EPlOGLG00000031021, ORGLA02G0276300, ORGLA10G0019200, EPlOGLG00000029094, ORGLA09G0163800, ORGLA04G0190600, ORGLA02G0001900, ORGLA02G0026400, ORGLA04G0259900, EPlOGLG00000003125,
ORGLA02G0156300, ORGLA01G0297600, ORGLA06G0188100, EPlOGLG00000023693, ORGLA06G0233200, EPlOGLG00000023853, EPlOGLG00000004470, ORGLA04G0039700, ORGLA09G0100800, ORGLA04G0090700, ORGLA11G0105600, ORGLA09G0037200, ORGLA09G0009900, EPlOGLG00000001956, ORGLA03G0043000, ORGLA06G0124500, ORGLA02G0317400, ORGLA11G0183500, ORGLA08G0011400, ORGLA11G0197400, ORGLA05G0172100, EPlOGLG00000018684, ORGLA02G0266900, EPlOGLG00000002196, EPlOGLG00000024495,
EPlOGLG00000029866, ORGLA06G0200100, ORGLA01G0332100, ORGLA08G0011200, ORGLA08G0083600, ORGLA06G0052700, ORGLA03G0350400, EPlOGLG00000024080, EPlOGLG00000003464, ORGLA02G0284200, EPlOGLG00000032529, ORGLA04G0124700, ORGLA06G0154100, EPlOGLG00000013794, ORGLA09G0024200, ORGLA06G0204800, EPlOGLG00000016756, ORGLA12G0049900, ORGLA03G0266000, EPlOGLG00000035017, EPlOGLG00000021382, EPlOGLG00000020153, ORGLA02G0148400, ORGLA08G0220600, ORGLA06G0177800

Regulon: ORGLA05G0015200 targets
